Responses to stimuli: biotic stimuli and stresses

Organism: Beta vulgaris
Source: Plant Reactome R-BVU-9612650; GO: response to stimulus (GO:0050896)

Inferred computationally, by protein orthology, from the curated rice pathway; names of forms and residue numbers follow that pathway's proteins.

Child pathways:
- Recognition of fungal and bacterial pathogens and immunity response

Members (sub-pathways included) (10): LOC104886605, LOC104890090, LOC104890306, LOC104891015, LOC104893160, LOC104893162, LOC104898219, LOC104900105, LOC104900131, LOC104902245